EIF5A hypusination in Sinocyclocheilus rhinocerous

Class: Protein modification. Proteins placed by automatic annotation (unreviewed entries).

Member: deoxyhypusine monooxygenase (EC 1.14.99.29). Genes: dohh (A0A673HLA0), LOC107745802 (A0A673MSJ2)
  [eIF5A protein]-deoxyhypusine + AH2 + O2 = [eIF5A protein]-hypusine + A + H2O [RHEA:14101]
